Osmoregulated periplasmic glucan (OPG) biosynthesis in Waddlia chondrophila WSU 86-1044

Class: Glycan metabolism. Proteins placed by automatic annotation (unreviewed entries).

Other members. Genes: opgG (wcw_0016, D6YTD2)
